A KEGG organism pathway
Organism: Bemisia tabaci (sweet potato whitefly) (Eukaryotes > Animals > Insects > other Insecta)
Genes are placed on KEGG's reference pathway by orthology. The organism may not use every step.

[Reaction sequence 1]
1) D-Mannose => D-Mannose 6-phosphate. ATP + D-Mannose <=> ADP + D-Mannose 6-phosphate (R01326, EC 2.7.1.1). Catalysed by hexokinase: 109038565, Hex-A (109039568).
2) D-Mannose 6-phosphate <=> D-Mannose 1-phosphate (R01818, EC 5.4.2.8). Catalysed by phosphomannomutase: Pmm2 (109031217).
3) D-Mannose 1-phosphate => GDP-mannose. GTP + D-Mannose 1-phosphate <=> Diphosphate + GDP-mannose (R00885, EC 2.7.7.13). Catalysed by mannose-1-phosphate guanylyltransferase: Gmppb (109035175), Gmppa (109042799).

[Reaction sequence 2]
1) GDP-mannose => GDP-4-dehydro-6-deoxy-D-mannose. GDP-mannose <=> GDP-4-dehydro-6-deoxy-D-mannose + H2O (R00888, EC 4.2.1.47). Catalysed by GDPmannose 4,6-dehydratase: Gmd (109039612).
2) GDP-4-dehydro-6-deoxy-D-mannose => GDP-L-fucose. GDP-L-fucose + NADP+ <=> GDP-4-dehydro-6-deoxy-D-mannose + NADPH + H+ (R05692, EC 1.1.1.271). Catalysed by GDP-L-fucose synthase: Gmer (109034735).

[Further reactions]
D-Fructose 6-phosphate <=> D-Mannose 6-phosphate. D-Mannose 6-phosphate <=> D-Fructose 6-phosphate (R00772, EC 5.3.1.8). Catalysed by mannose-6-phosphate isomerase: Mpi (109043061).
D-Fructose => D-Fructose 6-phosphate. ATP + D-Fructose <=> ADP + D-Fructose 6-phosphate (R00760, EC 2.7.1.1). Catalysed by hexokinase: 109038565, Hex-A.
D-Fructose 6-phosphate => D-Fructose 1,6-bisphosphate. ATP + D-Fructose 6-phosphate <=> ADP + D-Fructose 1,6-bisphosphate (R00756, EC 2.7.1.11). Catalysed by 6-phosphofructokinase 1: Pfk (109031178).
D-Fructose 1,6-bisphosphate => D-Fructose 6-phosphate. D-Fructose 1,6-bisphosphate + H2O <=> D-Fructose 6-phosphate + Orthophosphate (R00762, EC 3.1.3.11). Catalysed by fructose-1,6-bisphosphatase I: fbp (109040791).
D-Fructose 1,6-bisphosphate <=> D-Glyceraldehyde 3-phosphate. D-Fructose 1,6-bisphosphate <=> Glycerone phosphate + D-Glyceraldehyde 3-phosphate (R01068, EC 4.1.2.13). Catalysed by fructose-bisphosphate aldolase, class I: Ald1 (109029808).
D-Glyceraldehyde 3-phosphate <=> Glycerone phosphate (R01015, EC 5.3.1.1). Catalysed by triosephosphate isomerase (TIM): Tpi (109031093).
beta-D-Fructose 2,6-bisphosphate => D-Fructose 6-phosphate. beta-D-Fructose 2,6-bisphosphate + H2O <=> D-Fructose 6-phosphate + Orthophosphate (R00763, EC 3.1.3.46). Catalysed by 6-phosphofructo-2-kinase / fructose-2,6-biphosphatase 3: 109037929; 6-phosphofructo-2-kinase / fructose-2,6-biphosphatase 2: Pfrx (109043543).
D-Fructose 1-phosphate <=> Glycerone phosphate + D-Glyceraldehyde (R02568, EC 4.1.2.13). Catalysed by fructose-bisphosphate aldolase, class I: Ald1.
beta-D-Fructose 2,6-bisphosphate => beta-D-Fructose 6-phosphate. beta-D-Fructose 2,6-bisphosphate + H2O <=> beta-D-Fructose 6-phosphate + Orthophosphate (R02731, EC 3.1.3.46). Catalysed by 6-phosphofructo-2-kinase / fructose-2,6-biphosphatase 3: 109037929.
D-Sorbitol <=> D-Fructose. D-Sorbitol + NAD+ <=> D-Fructose + NADH + H+ (R00875, EC 1.1.1.14). Catalysed by L-iditol 2-dehydrogenase: 109036566, 109038875.
D-Sorbitol <=> alpha-D-Glucose. D-Sorbitol + NADP+ <=> alpha-D-Glucose + NADPH + H+ (R01787, EC 1.1.1.21). Catalysed by aldehyde reductase: 109044471.
alpha-D-Glucose <=> D-Fructose (R00878, EC 5.3.1.5). Catalysed by xylose isomerase: 109036450.
L-Fuconate => 2-Dehydro-3-deoxy-L-fuconate. L-Fuconate <=> 2-Dehydro-3-deoxy-L-fuconate + H2O (R03688, EC 4.2.1.68). Catalysed by L-fuconate dehydratase: 109042054.

The pathway described above: Fructose and mannose metabolism - Bemisia tabaci (sweet potato whitefly)
KEGG pathway btab00051
Class: Metabolism > Carbohydrate metabolism

[Modules complete in this genome]
GDP-L-Fuc biosynthesis, GDP-Man => GDP-L-Fuc (M01016)
GDP-Man biosynthesis, Man => GDP-Man (M01015)
GDP-Man biosynthesis, Fru-6P => GDP-Man (M01000)
